L-leucine biosynthesis in Terasakiella magnetica

Class: Amino-acid biosynthesis. Proteins placed by automatic annotation (unreviewed entries).

Sub-pathway: L-leucine from 3-methyl-2-oxobutanoate
Step 1 of 4: 2-isopropylmalate synthase (EC 2.3.3.13). Genes: leuA (MTBPR1_110092, A0A1C3REE2)
  3-methyl-2-oxobutanoate + acetyl-CoA + H2O = (2S)-2-isopropylmalate + CoA + H(+) [RHEA:21524]
Step 2 of 4: 3-isopropylmalate dehydratase (EC 4.2.1.33). Genes: leuC (MTBPR1_40213, A0A1C3RIU8), leuD (MTBPR1_40214, A0A1C3RIV7)
  (2R,3S)-3-isopropylmalate = (2S)-2-isopropylmalate [RHEA:32287]
Step 3 of 4: 3-isopropylmalate dehydrogenase (EC 1.1.1.85). Genes: leuB (MTBPR1_40215, A0A1C3RIV8)
  (2R,3S)-3-isopropylmalate + NAD(+) = 4-methyl-2-oxopentanoate + CO2 + NADH [RHEA:32271]
Step 4 of 4: branched-chain-amino-acid transaminase (EC 2.6.1.42). Genes: ilvE (MTBPR1_90046, A0A1C3RM59)
  L-isoleucine + 2-oxoglutarate = (S)-3-methyl-2-oxopentanoate + L-glutamate [RHEA:24801]
  L-valine + 2-oxoglutarate = 3-methyl-2-oxobutanoate + L-glutamate [RHEA:24813]
  L-leucine + 2-oxoglutarate = 4-methyl-2-oxopentanoate + L-glutamate [RHEA:18321]
